One subsystem of EMBL GEMs Paenirhodobacter enshiensis DW2 9, a genome-scale metabolic model of Paenirhodobacter enshiensis DW2 9: 3 reactions and 4 genes.
The model file names no subsystems; reactions are grouped by the subsystem or pathway that their identifiers have in BiGG, VMH, KEGG or MetaCyc, so a group may be only a fragment of its pathway.

- H+ [periplasm] + 3 Hydroxyphenylacetic acid [periplasm] → H+ [cytosol] + 3 Hydroxyphenylacetic acid [cytosol]. HPA permease, encoded by WP_036637404.1.
- H+ + NADH + O2 + 3 Hydroxyphenylacetic acid → H2O + NAD+ + 3-4-Dihydroxyphenylacetate in the cytosol. HPA monooxygenase (EC 1.14.14.9), encoded by WP_036639945.1 and WP_051910049.1.
- Phenylacetic acid [extracellular space] ⇌ Phenylacetic acid [periplasm]. Phenylacetic acid transport via outer membrane porin, encoded by WP_036638281.1.

Genes: WP_036637404.1, WP_036639945.1, WP_051910049.1, WP_036638281.1

Subsystem: Aromatic Acid Breakdown